Organism: Allochromatium palmeri. Proteins placed by automatic annotation (unreviewed entries).

Member: ribonucleoside-diphosphate reductase (EC 1.17.4.1). Genes: GJ668_14410 (A0A6N8EFG3)
  a 2'-deoxyribonucleoside 5'-diphosphate + [thioredoxin]-disulfide + H2O = a ribonucleoside 5'-diphosphate + [thioredoxin]-dithiol [RHEA:23252]
Other members. Genes: GJ668_08415 (A0A6N8ECA3)

Pathway: DNA replication (genetic information processing) in Allochromatium palmeri.
